EMBL GEMs Kushneria aurantia DSM 21353: Glyoxylate and dicarboxylate metabolism
Organism: Kushneria aurantia DSM 21353
3 reactions and 4 genes.
The model file names no subsystems; reactions are grouped by the subsystem or pathway that their identifiers have in BiGG, VMH, KEGG or MetaCyc, so a group may be only a fragment of its pathway.

1. Glycolate oxidase (GLYCTO1), EC 1.1.3.15
   Glycolate + O2 => Glyoxylate + Hydrogen peroxide  (cytosol)
   Genes: WP_033195598.1

2. Glyoxylate oxidase (GLXO1)
   Glyoxylate + H2O + Nicotinamide adenine dinucleotide => 2 H+ + Nicotinamide adenine dinucleotide - reduced + Oxalate  (cytosol)
   Genes: WP_019952845.1 or WP_019952853.1

3. Glycine oxidase (GLYO1), EC 1.4.3.19, 1.4.3.3
   Glycine + H2O + O2 => Glyoxylate + Hydrogen peroxide + Ammonium  (cytosol)
   Genes: WP_019950756.1